One subsystem of Af_c (haecon-GEM), a genome-scale metabolic model of Haemonchus contortus: 4 reactions and 2 genes.

1. MAR08791, EC 2.4.2.1
   H+ + nicotinamide + ribose-1-phosphate → nicotinamide ribonucleoside + Pi  (cytosol)
   Genes: V3C99_008499
   MetaNetX MNXR103048

2. MAR04265, EC 2.7.1.22
   ATP + nicotinamide ribonucleoside → ADP + H+ + nicotinamide D-ribonucleotide  (cytosol)
   Note: reaction added by gap filling

3. Nicotinamide-Nucleotide Adenylyltransferase, EC 2.7.4.6
   ATP + H+ + nicotinamide D-ribonucleotide → NAD+ + PPi  (cytosol)
   Genes: V3C99_004953
   MetaNetX MNXR95841

4. ATP:NAD+ 2'-phosphotransferase, EC 2.7.1.23
   ATP + NAD+ → ADP + H+ + NADP+  (cytosol)
   Rhea 18630, 18629; KEGG R00104; MetaNetX MNXR101882
   Note: reaction added by gap filling

Genes: V3C99_008499, V3C99_004953

Subsystem: Nicotinate and nicotinamide metabolism